# Wwox
Organism: Rattus norvegicus (translated from human by orthology)
Identifier: A0A8I6AEI3

Regulation collected from pathway and interaction resources:
Src (Proto-oncogene tyrosine-protein kinase Src) activates Wwox [HPRD, HPRD-phos, PhosphoSite, RLIMS-P, SIGNOR, Sparser, iPTMnet, phosphoELM; PMID 15070730, 12514174, 15664696, 16115915, 16288044, 18371080, 19366691, 25650666, 26120275, 27551439, 27845895, 31315632, 31752354, 32185845, 25441426, 30700826]
Entrep3 acts on Wwox [HINT, IntAct, Lit-BM-17, REACH; PMID 15064722, 33961781, 26186194, 24899407]
Mapk8 inhibits Wwox [BioGRID, HINT, HPRD, InnateDB, PhosphoPoint, SPIKE, Wang; PMID 18371080, 12514174, 15580310]
Signalling regulators without a cited paper, each acts on Wwox: Tgfbr1 [PhosphoPoint]
A0A0G2JSI8 regulates transcription of Wwox [HTRIdb; PMID 20610535]
Foxp3 regulates transcription of Wwox [HTRIdb; PMID 20554955]
Binding partners, no direction known: A0A8I6AJB8 [DOMINO, SPIKE; PMID 16055720]; A6IKF2 [DOMINO, SPIKE; PMID 16055720]; A6IP03 [DOMINO, SPIKE; PMID 16055720]; A6JCV0 [DOMINO, SPIKE; PMID 16055720]; Arrdc3 [HINT, HuRI; PMID 33961781]; Cpsf1 [DOMINO, SPIKE; PMID 16055720]; Cpsf2 [DOMINO, SPIKE; PMID 16055720]; Cpsf3 [DOMINO, SPIKE; PMID 16055720]; Cpsf6 [DOMINO, HINT, HuRI, SPIKE; PMID 16055720]; Cpsf7 [DOMINO, SPIKE; PMID 16055720]; Dvl1 [SPIKE; PMID 19465938]; Fip1l1 [DOMINO, SPIKE; PMID 16055720]; Litaf [HINT, HuRI, IntAct, Lit-BM-17; PMID 15064722]; Lmo3 [HuRI, IntAct; PMID 32296183, 32814053]; Nudt21 [DOMINO, SPIKE; PMID 16055720]; Pabpc1 [DOMINO, SPIKE; PMID 16055720]; Rprd2 [DOMINO, SPIKE; PMID 16055720]; Sf3b3 [DOMINO, SPIKE; PMID 16055720]; Sfpq [DOMINO, SPIKE; PMID 16055720]; Sympk [DOMINO, SPIKE; PMID 16055720]; Tcerg1 [DOMINO, SPIKE; PMID 16055720]; Tp53 [BioGRID, HINT, HPRD, Lit-BM-17, SPIKE; PMID 31315632, 11058590, 15580310, 16219768, 12514174, 14965474, 16713569]; Vopp1 [HINT, IntAct; PMID 30285739, 33961781]; Wbp1 [HINT, IntAct, Lit-BM-17; PMID 15064722, 33961781, 26186194]; Wbp2 [DOMINO, SPIKE; PMID 16055720]